One subsystem of AGORA2 Klebsiella pneumoniae ERR2221115, a genome-scale metabolic model of Klebsiella pneumoniae ERR2221115, version 2.01: 5 reactions.
Reactions are grouped by the subsystem they have in other AGORA2 strains.

1. H+/K+ Gastric/Non-Gastric P-ATPase And ABC ATPase, periplasmatic, EC 3.6.3.10, 3.6.3.12
   ATP [cytoplasm] + H2O [cytoplasm] + potassium [periplasm] -> ADP [cytoplasm] + H+ [periplasm] + potassium [cytoplasm] + phosphate [cytoplasm]

2. Beta-2-1 fructan degradation, extracellular, periplasmatic
   2 H2O + Kestose (2 fru, 1 glc inulin-type fructo-oligosaccharide) -> 2 D-Fructose + D-glucose  (periplasm)

3. Beta-2-1 fructan degradation, extracellular, periplasmatic
   4 H2O + Kestopentaose (4 fru, 1 glc inulin-type fructo-oligosaccharide) -> 4 D-Fructose + D-glucose  (periplasm)

4. Beta-2-1 fructan degradation, extracellular, periplasmatic
   3 H2O + Kestotetraose (3 fru, 1 glc inulin-type fructo-oligosaccharide) -> 3 D-Fructose + D-glucose  (periplasm)

5. NAD(P) transhydrogenase, periplasmatic, EC 1.6.1.1
   2 H+ [periplasm] + NADH [cytoplasm] + NADP+ [cytoplasm] -> 2 H+ [cytoplasm] + NAD+ [cytoplasm] + NADPH [cytoplasm]

Subsystem: Drug metabolism